Phytohormone action > signalling peptides > NCRP (non-cysteine-rich-peptide) category > CEP-peptide activity
Triticum dicoccoides, MapMan bin assignment (PLAZA 5.0)

Identifier: 11.10.1.3
Parent bin: Phytohormone action > signalling peptides > NCRP (non-cysteine-rich-peptide) category
Child terms with annotated genes: Phytohormone action > signalling peptides > NCRP (non-cysteine-rich-peptide) category > CEP-peptide activity > CEP-peptide receptor (CEPR) (2)

Phytohormone action > signalling peptides > NCRP (non-cysteine-rich-peptide) category > CEP-peptide activity > CEP-peptide receptor (CEPR) (2):
- TRIDC5AG002150
- TRIDC5BG001960
